(R)-mevalonate biosynthesis in Polyporus arcularius HHB13444

Class: Metabolic intermediate biosynthesis. Proteins placed by automatic annotation (unreviewed entries).

Sub-pathway: (R)-mevalonate from acetyl-CoA
Step 3 of 3: hydroxymethylglutaryl-CoA reductase (NADPH) (EC 1.1.1.34). Genes: K466DRAFT_604695 (A0A5C3NV06)
  (R)-mevalonate + 2 NADP(+) + CoA = (3S)-3-hydroxy-3-methylglutaryl-CoA + 2 NADPH + 2 H(+) [RHEA:15989]
